Methylglyoxal Metabolism in Litoreibacter ascidiaceicola DSM 100566
Subsystem of EMBL GEMs Litoreibacter ascidiaceicola DSM 100566, a genome-scale metabolic model of Litoreibacter ascidiaceicola DSM 100566. It holds 5 reactions and 4 genes.
The model file names no subsystems; reactions are grouped by the subsystem or pathway that their identifiers have in BiGG, VMH, KEGG or MetaCyc, so a group may be only a fragment of its pathway.

- H+ + D-Lactaldehyde + NADH <-> (R)-Propane-1,2-diol + NAD+ in the cytosol. Lacaldehyde reductase (R-propane-1,2-diol forming) (EC 1.1.1.77), encoded by WP_073143319.1.
- Dihydroxyacetone phosphate -> Methylglyoxal + Phosphate in the cytosol. Methylglyoxal synthase (EC 4.2.3.3), spontaneous (no gene).
- H+ + Methylglyoxal + NADPH -> Acetol + NADP+ in the cytosol. Aldose reductase (methylglyoxal) (EC 1.1.1.-), encoded by WP_073145482.1.
- Reduced glutathione + Methylglyoxal -> (R)-S-Lactoylglutathione in the cytosol. Lactoylglutathione lyase (EC 4.4.1.5), encoded by WP_073139764.1.
- H2O + (R)-S-Lactoylglutathione -> Reduced glutathione + H+ + D-Lactate in the cytosol. Hydroxyacylglutathione hydrolase (EC 3.1.2.6), encoded by WP_073141930.1.

Genes: WP_073145482.1, WP_073141930.1, WP_073143319.1, WP_073139764.1